A KEGG organism pathway
Organism: Strix uralensis (Ural owl) (Eukaryotes > Animals > Birds > Strigiformes)
Derived from the reference map by orthology, which does not show that the pathway is active here.
Only part of this genome's gene assignments is listed here.

## Interactions and regulation (reference wiring, genes placed by orthology)
  Key: -> activation, -| inhibition, => induced expression, =| repressed expression, --- binding, -+- dissociation, ..> indirect effect, -/- lost interaction, ... state change.
  L-Noradrenaline -> ADRB1; ADRB2
  ADRB1 -> GNAS
  GNAS -> ADCY1 group (ADCY1, ADCY2, ADCY3, ADCY5, ADCY6, ADCY7, ADCY8, ADCY9)
  ADCY1 group -> RAPGEF3/RAPGEF4
  RAPGEF3/RAPGEF4 -> MAPK12 group (MAPK12, MAPK11, MAPK13, MAPK14)
  ADRB2 -> GNAS; GNAI1/GNAI2/GNAI3
  GNAI1/GNAI2/GNAI3 -> MAPK1; PIK3CG/PIK3R5/PIK3R6
  PIK3CG/PIK3R5/PIK3R6 -> AKT2/AKT3/AKT1
  L-Adrenaline -> ADRB1; ADRB2
  Isoproterenol -> ADRB1; ADRB2
  KCNK2 --- POPDC2/POPDC3
  3',5'-Cyclic AMP -> PRKACB/141937249 [PKA]; POPDC2/POPDC3
  PRKACB/141937249 [PKA] -> ATP1B1 group (ATP1B1, ATP1B3, ATP1B4, FXYD2); SLC9A1; KCNQ1/KCNE1/141944837 [KCNQ1]; ATP2B3 group (ATP2B3, ATP2B1, ATP2B2, ATP2B4); SLC8A1/SLC8A3; SCN1B/SCN4B/141943660 [SCN5A]; CACNA1C group (CACNA1C, CACNA1D, CACNA1S, CACNA2D1, CACNA2D2, CACNA2D3, CACNA2D4, CACNG1, CACNG3, CACNG4, CACNG5); RYR2; PLN; PPP1R1A; CREB1 group (CREB1, ATF2, ATF4, CREB3L3, CREB3L1, CREB3L2, CREB5) (phosphorylation)
  PLN --- ATP2A1/ATP2A2/ATP2A3
  PPP1R1A -| PPP1CB/PPP1CA/PPP1CC
  PPP1CB/PPP1CA/PPP1CC -> PLN (dephosphorylation)
  PPP2CB group (PPP2CB, PPP2CA, PPP2R2A, PPP2R2C, PPP2R2D, PPP2R2B, PPP2R3B, PPP2R3C, PPP2R3A, PPP2R5A, PPP2R5D, PPP2R5C, PPP2R5E) -| CACNA1C group; RYR2 (dephosphorylation)
  Calcium cation -> CALM2 group (CALM2, CALM1, CALML4, 141943658 [CALM]); RYR2
  CALM2 group -> CAMK2D/CAMK2G/CAMK2A
  CAMK2D/CAMK2G/CAMK2A -> SCN1B/SCN4B/141943660 [SCN5A]; CACNA1C group; RYR2 (phosphorylation)
  PPP1CB/PPP1CA/PPP1CC -| CACNA1C group; RYR2 (dephosphorylation)
  PPP2CB group -| PPP1R1A (dephosphorylation)
  AGTR1/AGTR2 -> 141938421 [GNAQ]
  141938421 [GNAQ] -> PLCB4/PLCB1/PLCB2
  PLCB4/PLCB1/PLCB2 -> Diacylglycerol; D-myo-Inositol 1,4,5-trisphosphate
  Diacylglycerol -> PRKCA
  PRKCA -> PPP1R1A (phosphorylation)
  PRKCA -> MAPK1
  L-Noradrenaline -> ADRA1A/ADRA1B/ADRA1D
  ADRA1A/ADRA1B/ADRA1D -> 141938421 [GNAQ]
  L-Adrenaline -> ADRA1A/ADRA1B/ADRA1D
  TPM3/TPM4 --- ACTC1
  ACTC1 --- MYL2/MYL3
  Calcium cation -> PRKCA

## Genes
  FXYD2 (141954850): sodium/potassium-transporting ATPase subunit gamma (FXYD domain-containing ion transport regulator 2) [K01538]
  ATP1B1 (141935827): sodium/potassium-transporting ATPase subunit beta [K01540]
  ATP1B3 (141947026): sodium/potassium-transporting ATPase subunit beta [K01540]
  ATP1B4 (141949084): sodium/potassium-transporting ATPase subunit beta [K01540]
  BCL2 (141945387): apoptosis regulator Bcl-2 [K02161]
  CALM2 (141941205): calmodulin [K02183]
  CALM1 (141943397): calmodulin [K02183]
  141943658: calmodulin [K02183]
  CALML4 (141948471): calmodulin [K02183]
  PRKCA (141952176): classical protein kinase C alpha type [K02677; EC 2.7.11.13]
  ADRA1A (141935691): adrenergic receptor alpha-1A [K04135]
  ADRA1B (141949616): adrenergic receptor alpha-1B [K04136]
  ADRA1D (141942388): adrenergic receptor alpha-1D [K04137]
  ADRB1 (141946098): adrenergic receptor beta-1 [K04141]
  ADRB2 (141949780): adrenergic receptor beta-2 [K04142]
  AGTR1 (141947007): angiotensin II receptor type 1 [K04166]
  AGTR2 (141949384): angiotensin II receptor type 2 [K04167]
  141937249: protein kinase A [K04345; EC 2.7.11.11]
  PRKACB (141946497): protein kinase A [K04345; EC 2.7.11.11]
  RAPGEF4 (141945268): Rap guanine nucleotide exchange factor 4 [K04351]
  PPP2R2A (141935809): serine/threonine-protein phosphatase 2A regulatory subunit B [K04354]
  PPP2R2C (141942461): serine/threonine-protein phosphatase 2A regulatory subunit B [K04354]
  PPP2R2D (141946184): serine/threonine-protein phosphatase 2A regulatory subunit B [K04354]
  PPP2R2B (141949709): serine/threonine-protein phosphatase 2A regulatory subunit B [K04354]
  MAPK1 (141951439): mitogen-activated protein kinase 1/3 [K04371; EC 2.7.11.24]
  ATF4 (141944482): cyclic AMP-dependent transcription factor ATF-4 [K04374]
  PPP2CB (141942923): serine/threonine-protein phosphatase 2A catalytic subunit [K04382; EC 3.1.3.16]
  PPP2CA (141949687): serine/threonine-protein phosphatase 2A catalytic subunit [K04382; EC 3.1.3.16]
  MAPK12 (141944077): p38 MAP kinase [K04441; EC 2.7.11.24]
  MAPK11 (141944079): p38 MAP kinase [K04441; EC 2.7.11.24]
  MAPK13 (141954210): p38 MAP kinase [K04441; EC 2.7.11.24]
  MAPK14 (141954211): p38 MAP kinase [K04441; EC 2.7.11.24]
  ATF2 (141945256): cyclic AMP-dependent transcription factor ATF-2 [K04450]
  AKT2 (141935972): RAC serine/threonine-protein kinase [K04456; EC 2.7.11.1]
  AKT3 (141941098): RAC serine/threonine-protein kinase [K04456; EC 2.7.11.1]
  AKT1 (141943503): RAC serine/threonine-protein kinase [K04456; EC 2.7.11.1]
  CAMK2D (141942935): calcium/calmodulin-dependent protein kinase (CaM kinase) II [K04515; EC 2.7.11.17]
  CAMK2G (141945867): calcium/calmodulin-dependent protein kinase (CaM kinase) II [K04515; EC 2.7.11.17]
  CAMK2A (141949587): calcium/calmodulin-dependent protein kinase (CaM kinase) II [K04515; EC 2.7.11.17]
  GNAI1 (141943992): guanine nucleotide-binding protein G(i) subunit alpha [K04630]
  GNAI2 (141947840): guanine nucleotide-binding protein G(i) subunit alpha [K04630]
  GNAI3 (141954173): guanine nucleotide-binding protein G(i) subunit alpha [K04630]
  GNAS (141951693): guanine nucleotide-binding protein G(s) subunit alpha [K04632]
  141938421: guanine nucleotide-binding protein G(q) subunit alpha [K04634]
  141943660: voltage-gated sodium channel type V alpha [K04838]
  SCN1B (141937009): voltage-gated sodium channel type I beta [K04845]
  SCN4B (141954887): voltage-gated sodium channel type IV beta [K04848]
  CACNA1C (141944675): voltage-dependent calcium channel L type alpha-1C [K04850]
  CACNA1D (141947812): voltage-dependent calcium channel L type alpha-1D [K04851]
  CACNA1S (141954421): voltage-dependent calcium channel L type alpha-1S [K04857]
  CACNA2D1 (141943988): voltage-dependent calcium channel alpha-2/delta-1 [K04858]
  CACNA2D2 (141947891): voltage-dependent calcium channel alpha-2/delta-2 [K04859]
  CACNA2D3 (141947807): voltage-dependent calcium channel alpha-2/delta-3 [K04860]
  CACNA2D4 (141944673): voltage-dependent calcium channel alpha-2/delta-4 [K04861]
  CACNG1 (141952020): voltage-dependent calcium channel gamma-1 [K04866]
  CACNG3 (141950710): voltage-dependent calcium channel gamma-3 [K04868]
  CACNG4 (141952194): voltage-dependent calcium channel gamma-4 [K04869]
  CACNG5 (141951990): voltage-dependent calcium channel gamma-5 [K04870]
  KCNE1 (141939136): potassium voltage-gated channel Isk-related subfamily E member 1 [K04894]
  KCNK2 (141941875): potassium channel subfamily K member 2 [K04913]
  141944837: potassium voltage-gated channel KQT-like subfamily member 1 [K04926]
  KCNQ1 (141950299): potassium voltage-gated channel KQT-like subfamily member 1 [K04926]
  RYR2 (141941091): ryanodine receptor 2 [K04962]
  SLC9A1 (141954631): solute carrier family 9 (sodium/hydrogen exchanger), member 1 [K05742]
  SLC8A1 (141941463): solute carrier family 8 (sodium/calcium exchanger) [K05849]
  SLC8A3 (141943186): solute carrier family 8 (sodium/calcium exchanger) [K05849]
  ATP2B3 (141938667): P-type Ca2+ transporter type 2B [K05850; EC 7.2.2.10]
  ATP2B1 (141944317): P-type Ca2+ transporter type 2B [K05850; EC 7.2.2.10]
  ATP2B2 (141947946): P-type Ca2+ transporter type 2B [K05850; EC 7.2.2.10]
  ATP2B4 (141954135): P-type Ca2+ transporter type 2B [K05850; EC 7.2.2.10]
  PLN (141940818): phospholamban [K05852]
  ATP2A1 (141938968): P-type Ca2+ transporter type 2A [K05853; EC 7.2.2.10]
  ATP2A2 (141951444): P-type Ca2+ transporter type 2A [K05853; EC 7.2.2.10]
  ATP2A3 (141952478): P-type Ca2+ transporter type 2A [K05853; EC 7.2.2.10]
  PLCB4 (141941534): phosphatidylinositol phospholipase C, beta [K05858; EC 3.1.4.11]
  PLCB1 (141941538): phosphatidylinositol phospholipase C, beta [K05858; EC 3.1.4.11]
  PLCB2 (141950378): phosphatidylinositol phospholipase C, beta [K05858; EC 3.1.4.11]
  CREB1 (141945199): cyclic AMP-responsive element-binding protein 1 [K05870]
  PPP1CB (141941204): serine/threonine-protein phosphatase PP1 catalytic subunit [K06269; EC 3.1.3.16]
  PPP1CA (141950173): serine/threonine-protein phosphatase PP1 catalytic subunit [K06269; EC 3.1.3.16]
  PPP1CC (141951199): serine/threonine-protein phosphatase PP1 catalytic subunit [K06269; EC 3.1.3.16]
  RAPGEF3 (141936596): Rap guanine nucleotide exchange factor 3 [K08014]
  ADCY1 (141944005): adenylate cyclase 1 [K08041; EC 4.6.1.1]
  ADCY2 (141945879): adenylate cyclase 2 [K08042; EC 4.6.1.1]
  ADCY3 (141940421): adenylate cyclase 3 [K08043; EC 4.6.1.1]
  ADCY5 (141945436): adenylate cyclase 5 [K08045; EC 4.6.1.1]
  ADCY6 (141936702): adenylate cyclase 6 [K08046; EC 4.6.1.1]
  ADCY7 (141948651): adenylate cyclase 7 [K08047; EC 4.6.1.1]
  ADCY8 (141951559): adenylate cyclase 8 [K08048; EC 4.6.1.1]
  ADCY9 (141950901): adenylate cyclase 9 [K08049; EC 4.6.1.1]
  PPP1R1A (141936576): protein phosphatase 1 regulatory subunit 1A [K08050]
  CREB5 (141940672): cyclic AMP-responsive element-binding protein 5 [K09047]
  CREB3L3 (141935462): cyclic AMP-responsive element-binding protein 3 [K09048]
  CREB3L1 (141943106): cyclic AMP-responsive element-binding protein 3 [K09048]
  CREB3L2 (141944712): cyclic AMP-responsive element-binding protein 3 [K09048]
  TPM3 (141936463): tropomyosin 3 [K09290]
  MYL2 (141951321): myosin regulatory light chain 2 [K10351]
  TPM4 (141935282): tropomyosin 4 [K10375]
  PPP2R3B (141939357): serine/threonine-protein phosphatase 2A regulatory subunit B'' [K11583]
  PPP2R3C (141943289): serine/threonine-protein phosphatase 2A regulatory subunit B'' [K11583]
  PPP2R3A (141947134): serine/threonine-protein phosphatase 2A regulatory subunit B'' [K11583]
  PPP2R5A (141941262): serine/threonine-protein phosphatase 2A regulatory subunit B' [K11584]
  PPP2R5D (141941423): serine/threonine-protein phosphatase 2A regulatory subunit B' [K11584]
  PPP2R5C (141943462): serine/threonine-protein phosphatase 2A regulatory subunit B' [K11584]
  PPP2R5E (141943525): serine/threonine-protein phosphatase 2A regulatory subunit B' [K11584]
  ACTC1 (141943256): actin, alpha cardiac muscle [K12314]
  MYL3 (141943562): myosin light chain 3 [K12749]
  PIK3CG (141944033): phosphatidylinositol-4,5-bisphosphate 3-kinase catalytic subunit gamma [K21289; EC 2.7.1.153]
  PIK3R5 (141952142): phosphoinositide-3-kinase regulatory subunit 5/6 [K21290]
  PIK3R6 (141952167): phosphoinositide-3-kinase regulatory subunit 5/6 [K21290]
  POPDC2 (141936385): popeye domain-containing protein 2 [K26206]
  POPDC3 (141940748): popeye domain-containing protein 3 [K26207]

This pathway is Adrenergic signaling in cardiomyocytes - Strix uralensis (Ural owl).
KEGG pathway sura04261
Class: Organismal Systems > Circulatory system

Cardiac myocytes express at least six subtypes of adrenergic receptor (AR) which include three subtypes of beta-AR (beta-1, beta-2, beta-3) and three subtypes of the alpha-1-AR (alpha-1A, alpha-1B, and alpha-1C). In the human heart the beta-1-AR is the pre- dominate receptor. Acute sympathetic stimulation of cardiac beta-1-ARs induces positive inotropic and chronotropic effects, the most effective mechanism to acutely increase output of the heart, by coupling to Gs, formation of cAMP by adenylyl cyclase (AC), and PKA- dependent phosphorylation of various target proteins (e.g., ryanodine receptor [RyR]; phospholamban [PLB], troponin I [TnI], and the L-type Ca2+ channel [LTCC]). Chronic beta-1-AR stimulation is detrimental and induces cardiomyocyte hypertrophy and apoptosis. beta-2-AR coupled to Gs exerts a proapoptotic action as well as beta-1-AR, while beta-2-AR coupled to Gi exerts an antiapoptotic action.
